EMBL GEMs Desulfococcus multivorans DSM 2059: Murein Recycling
Organism: Desulfococcus multivorans DSM 2059
31 reactions and 18 genes.
The model file names no subsystems; reactions are grouped by the subsystem or pathway that their identifiers have in BiGG, VMH, KEGG or MetaCyc, so a group may be only a fragment of its pathway.

1. Murein D,D-endopeptidase (murein5px4p) (periplasm)
   H2O + Two disacharide linked murein units, pentapeptide crosslinked tetrapeptide (A2pm->D-ala) (middle of chain) → Two linked disacharide pentapeptide and tetrapeptide murein units (uncrosslinked, middle of chain)  (periplasm)
   Genes: WP_020876543.1

2. Murein D,D-endopeptidase (murein4px4px4p) (periplasm)
   H2O + Three disacharide linked murein units (tetrapeptide crosslinked tetrapeptide (A2pm->D-ala) & tetrapeptide corsslinked tetrapeptide (A2pm->D-ala)) (middle of chain) → Three disacharide linked murein units (tetrapeptide crosslinked tetrapeptide (A2pm->D-ala), one uncrosslinked tetrapaptide) (middle of chain)  (periplasm)
   Genes: WP_020876543.1

3. Murein lytic transglycosylase (murein4px4p4p) (periplasm)
   Three disacharide linked murein units (tetrapeptide crosslinked tetrapeptide (A2pm->D-ala), one uncrosslinked tetrapaptide) (middle of chain) → N-Acetyl-D-glucosamine(anhydrous)N-Acetylmuramyl-tetrapeptide + Two disacharide linked murein units, tetrapeptide corsslinked tetrapeptide (A2pm->D-ala) (middle of chain)  (periplasm)
   Genes: WP_020875356.1 or WP_020875720.1 or WP_020877943.1 or WP_020878781.1

4. N-Acetyl-D-glucosamine(anhydrous)N-Acetylmuramyl-tetrapeptide amidase (periplasm)
   N-Acetyl-D-glucosamine(anhydrous)N-Acetylmuramyl-tetrapeptide + H2O → L-alanine-D-glutamate-meso-2,6-diaminoheptanedioate-D-alanine + N-Acetyl-D-glucosamine(anhydrous)N-Acetylmuramic acid  (periplasm)
   Genes: WP_020876794.1 or WP_020877589.1

5. Tetrapeptide L,D-carboxypeptidase (periplasm)
   L-alanine-D-glutamate-meso-2,6-diaminoheptanedioate-D-alanine + H2O → L-alanine-D-glutamate-meso-2,6-diaminoheptanedioate + D-Alanine  (periplasm)

6. Tripeptide (LalaDgluMdap) transport via ABC system (periplasm)
   ATP [cytosol] + H2O [cytosol] + L-alanine-D-glutamate-meso-2,6-diaminoheptanedioate [periplasm] → L-alanine-D-glutamate-meso-2,6-diaminoheptanedioate [cytosol] + ADP [cytosol] + H+ [cytosol] + Phosphate [cytosol]

7. UDP-N-acetylmuramate:L-alanyl-gamma-D-glutamyl-meso-diaminopimelate ligase
   L-alanine-D-glutamate-meso-2,6-diaminoheptanedioate + ATP + UDP-N-acetylmuramate → ADP + H+ + Phosphate + UDP-N-acetylmuramoyl-L-alanyl-D-gamma-glutamyl-meso-2,6-diaminopimelate  (cytosol)
   Genes: WP_020877719.1

8. GlcNAc-anhMurNAc transport in via proton symport (periplasm)
   N-Acetyl-D-glucosamine(anhydrous)N-Acetylmuramic acid [periplasm] + H+ [periplasm] → N-Acetyl-D-glucosamine(anhydrous)N-Acetylmuramic acid [cytosol] + H+ [cytosol]
   Genes: WP_020875461.1

9. N-Acetyl-D-glucosamine(anhydrous)N-Acetylmuramyl beta -1,4-N-acetylglucosaminidase
   N-Acetyl-D-glucosamine(anhydrous)N-Acetylmuramic acid + H2O → N-Acetyl-D-glucosamine + 1,6-anhydrous-N-Acetylmuramate  (cytosol)
   Genes: WP_020875647.1

10. N-acetylglucosamine kinase, EC 2.7.1.59
   N-Acetyl-D-glucosamine + ATP → N-Acetyl-D-glucosamine 6-phosphate + ADP + H+  (cytosol)

11. 1,6-anhydrous-N-Acetylmuramate kinase
   1,6-anhydrous-N-Acetylmuramate + ATP + H2O → N-acetylmuramate 6-phosphate + ADP + H+  (cytosol)

12. GlcNAc-anhMurNAc tetrapeptide transport in via proton symport (periplasm)
   N-Acetyl-D-glucosamine(anhydrous)N-Acetylmuramyl-tetrapeptide [periplasm] + H+ [periplasm] → N-Acetyl-D-glucosamine(anhydrous)N-Acetylmuramyl-tetrapeptide [cytosol] + H+ [cytosol]
   Genes: WP_020875461.1

13. N-Acetyl-D-glucosamine(anhydrous)N-Acetylmuramyl-tetrapeptide amidase
   N-Acetyl-D-glucosamine(anhydrous)N-Acetylmuramyl-tetrapeptide + H2O → L-alanine-D-glutamate-meso-2,6-diaminoheptanedioate-D-alanine + N-Acetyl-D-glucosamine(anhydrous)N-Acetylmuramic acid  (cytosol)
   Genes: WP_020876794.1 or WP_020877589.1

14. Tetrapeptide L,D-carboxypeptidase
   L-alanine-D-glutamate-meso-2,6-diaminoheptanedioate-D-alanine + H2O → L-alanine-D-glutamate-meso-2,6-diaminoheptanedioate + D-Alanine  (cytosol)
   Genes: WP_020877131.1

15. UDP-N-acetylmuramate:L-alanyl-gamma-D-glutamyl-meso-diaminopimelate-D-alanine ligase
   L-alanine-D-glutamate-meso-2,6-diaminoheptanedioate-D-alanine + ATP + UDP-N-acetylmuramate → ADP + H+ + Phosphate + UDP-N-acetylmuramoyl-L-alanyl-D-gamma-glutamyl-meso-2,6-diaminopimelate-D-alanine  (cytosol)
   Genes: WP_020877719.1

16. UDP-N-acetylmuramoyl-L-alanyl-D-gamma-glutamyl-meso-2,6-diaminopimelate-D-alanine L,D-carboxypeptidase
   H2O + UDP-N-acetylmuramoyl-L-alanyl-D-gamma-glutamyl-meso-2,6-diaminopimelate-D-alanine → D-Alanine + UDP-N-acetylmuramoyl-L-alanyl-D-gamma-glutamyl-meso-2,6-diaminopimelate  (cytosol)
   Genes: WP_020877131.1

17. N-Acetyl-D-glucosamine(anhydrous)N-Acetylmuramyl-tetrapeptide L,D-carboxypeptidase
   N-Acetyl-D-glucosamine(anhydrous)N-Acetylmuramyl-tetrapeptide + H2O → D-Alanine + N-Acetyl-D-glucosamine(anhydrous)N-Acetylmuramyl-tripeptide  (cytosol)
   Genes: WP_020877131.1

18. N-Acetyl-D-glucosamine(anhydrous)N-Acetylmuramyl-tripeptide amidase
   N-Acetyl-D-glucosamine(anhydrous)N-Acetylmuramyl-tripeptide + H2O → L-alanine-D-glutamate-meso-2,6-diaminoheptanedioate + N-Acetyl-D-glucosamine(anhydrous)N-Acetylmuramic acid  (cytosol)
   Genes: WP_020876794.1 or WP_020877589.1

19. N-Acetyl-D-glucosamine(anhydrous)N-Acetylmuramyl-tripeptide beta -1,4-N-acetylglucosaminidase
   N-Acetyl-D-glucosamine(anhydrous)N-Acetylmuramyl-tripeptide + H2O → N-Acetyl-D-glucosamine + 1,6-anhydrous-N-Acetylmuramyl-tripeptide  (cytosol)
   Genes: WP_020875647.1

20. Anhydrous-N-Acetylmuramyl-tripeptide amidase
   1,6-anhydrous-N-Acetylmuramyl-tripeptide + H2O → L-alanine-D-glutamate-meso-2,6-diaminoheptanedioate + 1,6-anhydrous-N-Acetylmuramate  (cytosol)
   Genes: WP_020876794.1 or WP_020877589.1

21. N-Acetyl-D-glucosamine(anhydrous)N-Acetylmuramyl-tetrapeptide beta -1,4-N-acetylglucosaminidase
   N-Acetyl-D-glucosamine(anhydrous)N-Acetylmuramyl-tetrapeptide + H2O → N-Acetyl-D-glucosamine + 1,6-anhydrous-N-Acetylmuramyl-tetrapeptide  (cytosol)
   Genes: WP_020875647.1

22. Anhydrous-N-Acetylmuramyl-tetrapeptide amidase
   1,6-anhydrous-N-Acetylmuramyl-tetrapeptide + H2O → L-alanine-D-glutamate-meso-2,6-diaminoheptanedioate-D-alanine + 1,6-anhydrous-N-Acetylmuramate  (cytosol)
   Genes: WP_020876794.1 or WP_020877589.1

23. Anhydrous-N-Acetylmuramyl-tetrapeptide L,D-carboxypeptidase
   1,6-anhydrous-N-Acetylmuramyl-tetrapeptide + H2O → D-Alanine + 1,6-anhydrous-N-Acetylmuramyl-tripeptide  (cytosol)
   Genes: WP_020877131.1

24. Murein D,D-endopeptidase (murein4px4p) (periplasm)
   H2O + Two disacharide linked murein units, tetrapeptide corsslinked tetrapeptide (A2pm->D-ala) (middle of chain) → Two linked disacharide tetrapeptide murein units (uncrosslinked, middle of chain)  (periplasm)
   Genes: WP_020876543.1

25. Murein lytic transglycosylase (murein4p4p) (periplasm)
   Two linked disacharide tetrapeptide murein units (uncrosslinked, middle of chain) → 2 N-Acetyl-D-glucosamine(anhydrous)N-Acetylmuramyl-tetrapeptide  (periplasm)
   Genes: WP_020875356.1 or WP_020875720.1 or WP_020877943.1 or WP_020878781.1

26. Murein L,D-endopeptidase (murein3px3p) (periplasm)
   H2O + Two disacharide linked murein units, tripeptide crosslinked tripeptide (A2pm->A2pm) (middle of chain) → Two linked disacharide tripeptide murein units (uncrosslinked, middle of chain)  (periplasm)
   Genes: WP_020875409.1 or WP_020876114.1 or WP_020877751.1 or WP_052018508.1 or WP_052018523.1 or WP_078081206.1 or WP_078081276.1

27. Murein lytic transglycosylase (murein3p3p) (periplasm)
   Two linked disacharide tripeptide murein units (uncrosslinked, middle of chain) → 2 N-Acetyl-D-glucosamine(anhydrous)N-Acetylmuramyl-tripeptide  (periplasm)
   Genes: WP_020875356.1 or WP_020875720.1 or WP_020877943.1 or WP_020878781.1

28. N-Acetyl-D-glucosamine(anhydrous)N-Acetylmuramyl-tripeptide amidase (periplasm)
   N-Acetyl-D-glucosamine(anhydrous)N-Acetylmuramyl-tripeptide + H2O → L-alanine-D-glutamate-meso-2,6-diaminoheptanedioate + N-Acetyl-D-glucosamine(anhydrous)N-Acetylmuramic acid  (periplasm)
   Genes: WP_020876794.1 or WP_020877589.1

29. GlcNAc-anhMurNAc tripeptide transport in via proton symport (periplasm)
   N-Acetyl-D-glucosamine(anhydrous)N-Acetylmuramyl-tripeptide [periplasm] + H+ [periplasm] → N-Acetyl-D-glucosamine(anhydrous)N-Acetylmuramyl-tripeptide [cytosol] + H+ [cytosol]
   Genes: WP_020875461.1

30. Murein L,D-endopeptidase (murein5px3p) (periplasm)
   H2O + Two disacharide linked murein units, pentapeptide corsslinked tripeptide (A2pm->A2pm) (middle of chain) → Two linked disacharide pentapeptide and tripeptide murein units (uncrosslinked, middle of chain)  (periplasm)
   Genes: WP_020875409.1 or WP_020876114.1 or WP_020877751.1 or WP_052018508.1 or WP_052018523.1 or WP_078081206.1 or WP_078081276.1

31. Murein lytic transglycosylase (murein4p3p) (periplasm)
   Two linked disacharide tetrapeptide and tripeptide murein units (uncrosslinked, middle of chain) → N-Acetyl-D-glucosamine(anhydrous)N-Acetylmuramyl-tripeptide + N-Acetyl-D-glucosamine(anhydrous)N-Acetylmuramyl-tetrapeptide  (periplasm)
   Genes: WP_020875356.1 or WP_020875720.1 or WP_020877943.1 or WP_020878781.1